Fatty Acid Metabolism in Pseudophaeobacter arcticus DSM 23566
Subsystem of EMBL GEMs Pseudophaeobacter arcticus DSM 23566, a genome-scale metabolic model of Pseudophaeobacter arcticus DSM 23566. It holds 3 reactions.
The model file names no subsystems; reactions are grouped by the subsystem or pathway that their identifiers have in BiGG, VMH, KEGG or MetaCyc, so a group may be only a fragment of its pathway.

1. PLIPA1E160, EC 3.1.1.32
   H2O + Phosphatidylethanolamine (dihexadecanoyl, n-C16:0) -> 2-Acyl-sn-glycero-3-phosphoethanolamine (n-C16:0) + H+ + Hexadecanoate (n-C16:0)  (cytosol)

2. PLIPA1E180, EC 3.1.1.32
   H2O + Phosphatidylethanolamine (dioctadecanoyl, n-C18:0) -> 2-Acyl-sn-glycero-3-phosphoethanolamine (n-C18:0) + H+ + Octadecanoate (n-C18:0)  (cytosol)

3. FAS200
   3 H+ + Malonyl-CoA + 2 Nicotinamide adenine dinucleotide phosphate - reduced + Octadecanoate (n-C18:0) -> CO2 + Coenzyme A + H2O + 2 Nicotinamide adenine dinucleotide phosphate + Arachidic acid  (cytosol)